Oxidative phosphorylation in Brevundimonas subvibrioides ATCC 15264

Class: Energy metabolism. Proteins placed by automatic annotation (unreviewed entries).

Member: cytochrome-c oxidase (EC 7.1.1.9). Genes: Bresu_2068 (D9QIP5), Bresu_2095 (D9QIS2), Bresu_0802 (D9QME6)
  4 Fe(II)-[cytochrome c] + O2 + 8 H(+)(in) = 4 Fe(III)-[cytochrome c] + 2 H2O + 4 H(+)(out) [RHEA:11436]
Other members. Genes: Bresu_2098 (D9QIS5)
